# Phosphotransferase system (PTS) - Pseudoalteromonas espejiana
KEGG pathway pea02060
Organism: Pseudoalteromonas espejiana (Prokaryotes > Bacteria > other Gammaproteobacteria > Pseudoalteromonas)
Derived from the reference map by orthology, which does not show that the pathway is active here.
Class: Environmental Information Processing > Membrane transport

Interactions and regulation (reference wiring, genes placed by orthology):
* Key: -> activation, -| inhibition, => induced expression, =| repressed expression, --- binding, -+- dissociation, ..> indirect effect, -/- lost interaction, ... state change.
* D-Glucose is linked to bglF (relation type not given)
* bglF is linked to D-Glucose 6-phosphate (relation type not given)
* Maltose/D-Glucose is linked to bglF (relation type not given)
* bglF is linked to Maltose 6'-phosphate/D-Glucose 6-phosphate (relation type not given)
* ptsP -> npr (phosphorylation)
* npr -> ptsN (phosphorylation)
* Arbutin/Salicin/Cellobiose is linked to bglF (relation type not given)
* bglF is linked to Arbutin 6-phosphate/Salicin 6-phosphate/6-Phospho-beta-D-glucosyl-(1,4)-D-glucose (relation type not given)
* Nitrogen is linked to ptsN (relation type not given)
* alpha,alpha-Trehalose is linked to bglF (relation type not given)
* bglF is linked to alpha,alpha'-Trehalose 6-phosphate (relation type not given)
* N-Acetylmuramate is linked to bglF (relation type not given)
* bglF is linked to N-Acetylmuramic acid 6-phosphate (relation type not given)

Genes:
* bglF (PESP_a1653): PTS system, beta-glucosides-specific IIA component [K02777; EC 2.7.1.-]
* ptsP (PESP_a2932): phosphotransferase system, enzyme I, PtsP [K08484; EC 2.7.3.9]
* npr (PESP_a3353): phosphocarrier protein NPr [K08485]
* ptsN (PESP_a3351): PTS system, nitrogen regulatory IIA component [K02806; EC 2.7.1.-]
